Organism: Boechera stricta
Source: BstrictaCyc enzyme list, placed on PMN pathways by enzyme name (computationally predicted pathway/genome database)

Reaction steps:
1. β-L-arabinopyranose + ATP => β-L-arabinose 1-phosphate + ADP + H+ (EC 2.7.1.46)
   enzyme: arabinose kinase, encoded by Bostr.0556s0657, Bostr.30275s0053
2. H+ + β-L-arabinose 1-phosphate + UTP => UDP-β-L-arabinopyranose + diphosphate (EC 2.7.7.37)
   no enzyme is linked to this step in the database

Genes (2): Bostr.0556s0657, Bostr.30275s0053

The pathway described above is: UDP-β-L-arabinose biosynthesis II (from β-L-arabinose)

Identifier: PWY-82
Synonyms: UDP-L-arabinose biosynthesis (salvage pathway)
Pathway class: UDP-sugar Biosynthesis
Evidence in the reference record: experimental
References: PMID 14426659, 10517829, 15326166

Summary (from the reference record of this pathway):
General Information: L-Arabinose, the 4-epimer of D-xylose, is a monosaccharide found primarily in plants. It is mainly present in cell wall polymers such as pectic (rhamnogalacturonan I, rhamnogalacturonan II) and hemicellulosic (xylan, xyloglucan) components, as well as in the glycosyl-moieties of proteins such as arabinogalactan proteins and extensions [PMID 10517829, 10640355]. Although little is known of the incorporation of arabinose into these polymers or the contribution of the arabinosyl-substituents to the functions of the wall polymers, it has been demonstrated that arabinose-containing polymers are derived from UDP-L-arabinose, the activated sugar used by arabinosyltransferases. The formation of UDP-L-arabinose occurs via two routes: a) a salvage pathway leading to the formation of UDP-L-arabinose from free arabinose (this pathway), and b) a de novo synthesis route involving the epimerisation of UDP-D-xylose by a UDP-D-xylose 4-epimerase (UDP-β-L-arabinose biosynthesis I (from UDP-α-D-xylose)). In plants, the primary role of the sugar salvage pathways is presumed to be in the recycling of sugars derived from the turnover of macromolecules such as polysaccharides, galactolipids and proteoglycans, which have sugar components. Key Notes on the Enzymes: Numerous bacterial, fungal, and mammalian sugar kinase genes have been isolated and have led to the identification of three evolutionarily distinct gene families: hexokinase, ribokinase and galactokinase families. In plants, few enzymes of the galactokinase have been described: both galactokinase and arabinokinase activities have been reported in cell-free preparations from seedlings of Phaseolus aureus [PMID 14426659, 165743]; additionally, the Arabidopsis thaliana ARA1 gene encoding an arabinose kinase (its activity was detected in crude extracts) has been cloned. The formation of UDP-L-arabinose at the end of the salvage pathway is achieved by a UDP-L-arabinose pyrophosphorylase. An enzyme with such activity has been purified from pea sprouts. This enzyme (USP for 'UDP-sugar pyrophosphorylase') was shown to have a broad range of monosaccharide substrates [PMID 15326166]. Important Note: In cell wall the majority of arabinose is in a furanose, not pyranose, configuration.
